Vibrio campbellii BoB-53

Carbohydrate-active enzymes of this genome, by CAZy family (locus or protein name [GenBank protein]).
Taxonomy ID: 680
Lineage: cellular organisms; Bacteria; Pseudomonadati; Pseudomonadota; Gammaproteobacteria; Vibrionales; Vibrionaceae; Vibrio; Vibrio harveyi group
Glycoside Hydrolases (GH) in 62 proteins; GlycosylTransferases (GT) in 34 proteins; Carbohydrate Esterases (CE) in 3 proteins; Auxiliary Activitys (AA) in 2 proteins; Carbohydrate-Binding Modules (CBM) in 25 proteins

GH1
  C1N50_16800 [AUV87840.1]
  C1N50_25125 [AUV89390.1]
GH2
  C1N50_03705 [AUV85329.1]
  C1N50_23285 [AUV89049.1]
  C1N50_05710 (LacZ) [AUV85699.1]
GH3
  C1N50_07605 [AUV86014.1]
  C1N50_24560 [AUV89284.1]
  C1N50_25195 [AUV89404.1]
  C1N50_13825 [AUV87153.1]
  C1N50_20915 [AUV88606.1]
GH4
  C1N50_02360 [AUV85101.1]
GH8
  C1N50_12350 [AUV86902.1]
GH9
  C1N50_03285 [AUV85249.1]
GH13
  C1N50_12940 (TreC) [AUV86992.1]
  C1N50_20885 [AUV88603.1]
  C1N50_23960 [AUV89179.1]
  C1N50_24080 [AUV89200.1]
  C1N50_18305 [AUV88122.1]
GH18
  C1N50_22225 [AUV88851.1]
GH18+CBM5
  C1N50_25075 [AUV89380.1]
GH18+CBM73
  C1N50_20990 [AUV88620.1]
GH19+CBM5
  C1N50_13410 [AUV87083.1]
GH20
  C1N50_12615 [AUV86950.1]
  C1N50_22545 [AUV88912.1]
  C1N50_03275 [AUV85247.1]
GH23
  C1N50_02500 [AUV85106.1]
  C1N50_03795 [AUV85344.1]
  C1N50_03785 (fragment) [AUV87689.1]
  C1N50_10675 [AUV86589.1]
  C1N50_17150 [AUV87907.1]
  C1N50_13770 [AUV87784.1]
  C1N50_13795 [AUV87148.1]
  C1N50_13180 [AUV87039.1]
  C1N50_03605 [AUV85309.1]
GH23+CBM50+CBM50+CBM50
  C1N50_04265 [AUV85431.1]
GH36
  C1N50_10335 [AUV86524.1]
  C1N50_05725 [AUV85702.1]
GH73
  C1N50_12475 [AUV86925.1]
GH77
  C1N50_23980 [AUV89183.1]
GH92
  C1N50_23540 [AUV89099.1]
  C1N50_23545 [AUV89100.1]
  C1N50_23525 [AUV89096.1]
  C1N50_23535 [AUV89098.1]
  C1N50_23530 [AUV89097.1]
GH94
  C1N50_07575 [AUV86008.1]
  C1N50_03270 [AUV85246.1]
GH102
  C1N50_03905 [AUV85364.1]
GH103
  C1N50_11975 [AUV86831.1]
GH149
  C1N50_25170 [AUV89399.1]
GH192
  C1N50_07560 [AUV86005.1]
GHnc
  C1N50_03015 [AUV87686.1]
  C1N50_11935 [AUV86825.1]
  C1N50_08670 [AUV86215.1]
  C1N50_12905 [AUV86985.1]
  C1N50_05510 [AUV85661.1]
GT1
  C1N50_14660 [AUV87309.1]
GT2
  C1N50_05905 [AUV85736.1]
  C1N50_12360 [AUV86904.1]
  C1N50_15290 [AUV87428.1]
  C1N50_10075 [AUV86474.1]
  C1N50_09000 [AUV86276.1]
GT4
  C1N50_18040 [AUV88073.1]
  C1N50_15250 [AUV87421.1]
  C1N50_08995 [AUV86275.1]
  C1N50_08970 [AUV86270.1]
  C1N50_18055 [AUV88076.1]
  C1N50_08965 [AUV86269.1]
  C1N50_15245 [AUV87420.1]
  C1N50_08960 [AUV86268.1]
  C1N50_15500 [AUV87467.1]
  C1N50_15305 [AUV87431.1]
  C1N50_15480 [AUV87463.1]
GT5
  C1N50_11285 [AUV86705.1]
GT9
  C1N50_15405 (WaaF) [AUV87450.1]
  C1N50_15485 [AUV87464.1]
GT19
  C1N50_04220 [AUV85422.1]
GT25
  C1N50_15505 [AUV87468.1]
GT28
  C1N50_14245 (MurG) [AUV87230.1]
GT30
  C1N50_15410 [AUV87451.1]
GT35
  C1N50_23985 [AUV89184.1]
GT51
  C1N50_23970 [AUV89181.1]
  C1N50_01710 [AUV84989.1]
  C1N50_03215 (MrcB) [AUV85235.1]
GT119
  C1N50_14250 [AUV87231.1]
  C1N50_12900 [AUV86984.1]
  C1N50_24860 [AUV89339.1]
GT121
  C1N50_08980 [AUV86272.1]
GTnc
  C1N50_15415 [AUV87452.1]
  C1N50_08985 [AUV86273.1]
CE4+CBM12+CBM12
  C1N50_02340 [AUV85097.1]
CE9
  C1N50_12230 [AUV86879.1]
CE11
  C1N50_14220 (LpxC) [AUV87225.1]
AA10+CBM5
  C1N50_25300 [AUV89422.1]
  C1N50_09135 [AUV86299.1]
CBM5
  C1N50_17925 [AUV88051.1]
  C1N50_24275 [AUV89234.1]
  C1N50_09120 [AUV86296.1]
CBM5+CBM5
  C1N50_09125 [AUV86297.1]
CBM5+CBM73+GH18
  C1N50_04055 [AUV85391.1]
CBM5+GH18+CBM5
  C1N50_20095 [AUV88457.1]
CBM32
  C1N50_00250 [AUV84755.1]
CBM34+GH13
  C1N50_05370 [AUV85634.1]
CBM41+CBM48+GH13
  C1N50_24070 [AUV89198.1]
CBM48+GH13
  C1N50_23975 [AUV89182.1]
  C1N50_24100 (GlgX) [AUV89203.1]
CBM50
  C1N50_16360 [AUV87616.1]
  C1N50_02860 [AUV85175.1]
CBM50+CBM50+CBM50
  C1N50_01375 [AUV84924.1]
CBM69
  C1N50_24085 [AUV89546.1]
CBM73+GH18
  C1N50_19625 [AUV88366.1]